# Cytoskeleton organisation > actin and tubulin folding > Prefoldin co-chaperone complex > component PFD6

Organism: Hordeum vulgare
Source: MapMan bin assignment (PLAZA 5.0)

Genes assigned to this bin (1):
- Horvu_MOREX_3H01G151400

Identifier: 20.3.2.6
Parent bin: Cytoskeleton organisation > actin and tubulin folding > Prefoldin co-chaperone complex
